Tetrahydrofolylpolyglutamate biosynthesis in Monosporascus ibericus

Class: Cofactor biosynthesis. Proteins placed by automatic annotation (unreviewed entries).

Member: tetrahydrofolate synthase (EC 6.3.2.17). Genes: DL764_008886 (A0A4Q4SZD0), DL764_008885 (A0A4V1X949)
  (6S)-5,6,7,8-tetrahydrofolyl-(gamma-L-Glu)(n) + L-glutamate + ATP = (6S)-5,6,7,8-tetrahydrofolyl-(gamma-L-Glu)(n+1) + ADP + phosphate + H(+) [RHEA:10580]
Other members. Genes: DL764_002552 (A0A4Q4TJU6)
